A KEGG organism pathway
Organism: Histophilus somni 2336 (Prokaryotes > Bacteria > other Gammaproteobacteria > Histophilus)
The steps and any description are KEGG's general ones. This genome's genes are matched to them by orthology.

## Reaction sequence 1
(1) 5-Phospho-alpha-D-ribose 1-diphosphate + L-Glutamine => 5-Phosphoribosylamine. 5-Phosphoribosylamine + Diphosphate + L-Glutamate <=> L-Glutamine + 5-Phospho-alpha-D-ribose 1-diphosphate + H2O (R01072, EC 2.4.2.14). Catalysed by amidophosphoribosyltransferase: HSM_1394.
(2) 5-Phosphoribosylamine => 5'-Phosphoribosylglycinamide. ATP + 5-Phosphoribosylamine + Glycine <=> ADP + Orthophosphate + 5'-Phosphoribosylglycinamide (R04144, EC 6.3.4.13). Catalysed by phosphoribosylamine---glycine ligase: HSM_0383.
(3) 5'-Phosphoribosylglycinamide => 5'-Phosphoribosyl-N-formylglycinamide. 10-Formyltetrahydrofolate + 5'-Phosphoribosylglycinamide <=> Tetrahydrofolate + 5'-Phosphoribosyl-N-formylglycinamide (R04325, EC 2.1.2.2). Catalysed by phosphoribosylglycinamide formyltransferase 1: HSM_1391. Alternatively: Formate + ATP + 5'-Phosphoribosylglycinamide <=> ADP + Orthophosphate + 5'-Phosphoribosyl-N-formylglycinamide (R06974, EC 6.3.1.21). Catalysed by phosphoribosylglycinamide formyltransferase 2: HSM_1662.
(4) 5'-Phosphoribosyl-N-formylglycinamide => 2-(Formamido)-N1-(5'-phosphoribosyl)acetamidine. ATP + 5'-Phosphoribosyl-N-formylglycinamide + L-Glutamine + H2O <=> ADP + Orthophosphate + 2-(Formamido)-N1-(5'-phosphoribosyl)acetamidine + L-Glutamate (R04463, EC 6.3.5.3). Catalysed by phosphoribosylformylglycinamidine synthase: HSM_0498.
(5) 2-(Formamido)-N1-(5'-phosphoribosyl)acetamidine => Aminoimidazole ribotide. ATP + 2-(Formamido)-N1-(5'-phosphoribosyl)acetamidine <=> ADP + Orthophosphate + Aminoimidazole ribotide (R04208, EC 6.3.3.1). Catalysed by phosphoribosylformylglycinamidine cyclo-ligase: HSM_0473.
(6) Aminoimidazole ribotide => 5-Carboxyamino-1-(5-phospho-D-ribosyl)imidazole. ATP + Aminoimidazole ribotide + HCO3- <=> ADP + Orthophosphate + 5-Carboxyamino-1-(5-phospho-D-ribosyl)imidazole (R07404, EC 6.3.4.18). Catalysed by 5-(carboxyamino)imidazole ribonucleotide synthase: HSM_1308.
(7) 5-Carboxyamino-1-(5-phospho-D-ribosyl)imidazole <=> 1-(5-Phospho-D-ribosyl)-5-amino-4-imidazolecarboxylate (R07405, EC 5.4.99.18). Catalysed by 5-(carboxyamino)imidazole ribonucleotide mutase: HSM_1081.
(8) 1-(5-Phospho-D-ribosyl)-5-amino-4-imidazolecarboxylate <=> 1-(5'-Phosphoribosyl)-5-amino-4-(N-succinocarboxamide)-imidazole. ATP + 1-(5-Phospho-D-ribosyl)-5-amino-4-imidazolecarboxylate + L-Aspartate <=> ADP + Orthophosphate + 1-(5'-Phosphoribosyl)-5-amino-4-(N-succinocarboxamide)-imidazole (R04591, EC 6.3.2.6). Catalysed by phosphoribosylaminoimidazole-succinocarboxamide synthase: HSM_0251.
(9) 1-(5'-Phosphoribosyl)-5-amino-4-(N-succinocarboxamide)-imidazole <=> 1-(5'-Phosphoribosyl)-5-amino-4-imidazolecarboxamide. 1-(5'-Phosphoribosyl)-5-amino-4-(N-succinocarboxamide)-imidazole <=> Fumarate + 1-(5'-Phosphoribosyl)-5-amino-4-imidazolecarboxamide (R04559, EC 4.3.2.2). Catalysed by adenylosuccinate lyase: HSM_0418.
(10) 1-(5'-Phosphoribosyl)-5-amino-4-imidazolecarboxamide => 1-(5'-Phosphoribosyl)-5-formamido-4-imidazolecarboxamide. 10-Formyltetrahydrofolate + 1-(5'-Phosphoribosyl)-5-amino-4-imidazolecarboxamide <=> Tetrahydrofolate + 1-(5'-Phosphoribosyl)-5-formamido-4-imidazolecarboxamide (R04560, EC 2.1.2.3). Catalysed by phosphoribosylaminoimidazolecarboxamide formyltransferase / IMP cyclohydrolase: HSM_0385.
(11) 1-(5'-Phosphoribosyl)-5-formamido-4-imidazolecarboxamide <=> IMP. IMP + H2O <=> 1-(5'-Phosphoribosyl)-5-formamido-4-imidazolecarboxamide (R01127, EC 3.5.4.10). Catalysed by phosphoribosylaminoimidazolecarboxamide formyltransferase / IMP cyclohydrolase: HSM_0385.

## Reaction sequence 2
(1) IMP => Xanthosine 5'-phosphate. IMP + NAD+ + H2O <=> Xanthosine 5'-phosphate + NADH + H+ (R01130, EC 1.1.1.205). Catalysed by IMP dehydrogenase: HSM_0745.
(2) Xanthosine 5'-phosphate => GMP. ATP + Xanthosine 5'-phosphate + Ammonia <=> AMP + Diphosphate + GMP (R01230, EC 6.3.5.2). Catalysed by GMP synthase (glutamine-hydrolysing): HSM_0746. Alternatively: ATP + Xanthosine 5'-phosphate + L-Glutamine + H2O <=> AMP + Diphosphate + GMP + L-Glutamate (R01231, EC 6.3.5.2). Catalysed by GMP synthase (glutamine-hydrolysing): HSM_0746.
(3) GMP <=> GDP. ATP + GMP <=> ADP + GDP (R00332, EC 2.7.4.8). Catalysed by guanylate kinase: HSM_0546.
(4) GDP <=> GTP. ATP + GDP <=> ADP + GTP (R00330, EC 2.7.4.6). Catalysed by nucleoside-diphosphate kinase: HSM_0712.

## Reaction sequence 3
(1) IMP => N6-(1,2-Dicarboxyethyl)-AMP. GTP + IMP + L-Aspartate <=> GDP + Orthophosphate + N6-(1,2-Dicarboxyethyl)-AMP (R01135, EC 6.3.4.4). Catalysed by adenylosuccinate synthase: HSM_0287.
(2) N6-(1,2-Dicarboxyethyl)-AMP => AMP. N6-(1,2-Dicarboxyethyl)-AMP <=> Fumarate + AMP (R01083, EC 4.3.2.2). Catalysed by adenylosuccinate lyase: HSM_0418.
(3) AMP <=> ADP. ATP + AMP <=> 2 ADP (R00127, EC 2.7.4.3). Catalysed by adenylate kinase: HSM_0988.
(4) ADP <=> ATP. ATP + NDP <=> ADP + Nucleoside triphosphate (R00331, EC 2.7.4.6). Catalysed by nucleoside-diphosphate kinase: HSM_0712.

## Reaction sequence 4
(1) ADP => dADP. dADP + Thioredoxin disulfide + H2O <=> Thioredoxin + ADP (R02017, EC 1.17.4.1). Catalysed by ribonucleoside-diphosphate reductase alpha chain: HSM_0366; ribonucleoside-diphosphate reductase beta chain: HSM_1436.
(2) dADP <=> dATP. ATP + dADP <=> ADP + dATP (R01137, EC 2.7.4.6). Catalysed by nucleoside-diphosphate kinase: HSM_0712.
(3) New starting compound: GDP => dGDP. dGDP + Thioredoxin disulfide + H2O <=> GDP + Thioredoxin (R02019, EC 1.17.4.1). Catalysed by ribonucleoside-diphosphate reductase alpha chain: HSM_0366; ribonucleoside-diphosphate reductase beta chain: HSM_1436.
(4) dGDP <=> dGTP. ATP + dGDP <=> ADP + dGTP (R01857, EC 2.7.4.6). Catalysed by nucleoside-diphosphate kinase: HSM_0712.
(5) New starting compound: CDP => dCDP. dCDP + Thioredoxin disulfide + H2O <=> Thioredoxin + CDP (R02024, EC 1.17.4.1). Catalysed by ribonucleoside-diphosphate reductase alpha chain: HSM_0366; ribonucleoside-diphosphate reductase beta chain: HSM_1436.
(6) dCDP => dCTP. ATP + dCDP <=> ADP + dCTP (R02326, EC 2.7.4.6). Catalysed by nucleoside-diphosphate kinase: HSM_0712.
(7) New starting compound: UDP => dUDP. dUDP + Thioredoxin disulfide + H2O <=> Thioredoxin + UDP (R02018, EC 1.17.4.1). Catalysed by ribonucleoside-diphosphate reductase alpha chain: HSM_0366; ribonucleoside-diphosphate reductase beta chain: HSM_1436.
(8) dUDP => dUTP. ATP + dUDP <=> ADP + dUTP (R02331, EC 2.7.4.6). Catalysed by nucleoside-diphosphate kinase: HSM_0712.

## Reaction sequence 5 (genes listed for only part of it)
(1) AMP => IMP. Reaction R00181. No gene is listed for this step.
(2) IMP => Inosine. IMP + H2O <=> Inosine + Orthophosphate (R01126, EC 3.1.3.5). Catalysed by 5'/3'-nucleotidase: HSM_0501.
(3) From the substrate of step 1: AMP => Adenosine. AMP + H2O <=> Adenosine + Orthophosphate (R00183, EC 3.1.3.5). Catalysed by 5'/3'-nucleotidase: HSM_0501.
(4) Adenosine => Inosine. Adenosine + H2O <=> Inosine + Ammonia (R01560, EC 3.5.4.4). Catalysed by purine-nucleoside/S-methyl-5'-thioadenosine phosphorylase / adenosine deaminase: HSM_0638.
(5) Inosine <=> Hypoxanthine. Inosine + Orthophosphate <=> Hypoxanthine + alpha-D-Ribose 1-phosphate (R01863, EC 2.4.2.1). Catalysed by purine-nucleoside phosphorylase: HSM_0161; purine-nucleoside/S-methyl-5'-thioadenosine phosphorylase / adenosine deaminase: HSM_0638.
(6) Hypoxanthine => Xanthine. Reaction R01768 or R01769. No gene is listed for this step.
(7) Xanthine => Urate. Reaction R02103 or R02107. No gene is listed for this step.

## Reaction sequence 6 (genes listed for only part of it)
(1) GMP => Guanosine. GMP + H2O <=> Guanosine + Orthophosphate (R01227, EC 3.1.3.5). Catalysed by 5'/3'-nucleotidase: HSM_0501.
(2) Guanosine <=> Guanine. Guanosine + Orthophosphate <=> Guanine + alpha-D-Ribose 1-phosphate (R02147, EC 2.4.2.1). Catalysed by purine-nucleoside phosphorylase: HSM_0161; purine-nucleoside/S-methyl-5'-thioadenosine phosphorylase / adenosine deaminase: HSM_0638.
(3) Guanine => Xanthine. Reaction R01676. No gene is listed for this step.
(4) Xanthine => Urate. Reaction R02103 or R02107. No gene is listed for this step.

## Further reactions
D-Ribose 5-phosphate => 5-Phospho-alpha-D-ribose 1-diphosphate. ATP + D-Ribose 5-phosphate <=> AMP + 5-Phospho-alpha-D-ribose 1-diphosphate (R01049, EC 2.7.6.1). Catalysed by ribose-phosphate pyrophosphokinase: HSM_1474.
1-(5'-Phosphoribosyl)-5-amino-4-imidazolecarboxamide <=> 5-Amino-4-imidazolecarboxyamide. 1-(5'-Phosphoribosyl)-5-amino-4-imidazolecarboxamide + Diphosphate <=> 5-Amino-4-imidazolecarboxyamide + 5-Phospho-alpha-D-ribose 1-diphosphate (R04378, EC 2.4.2.7). Catalysed by adenine phosphoribosyltransferase: HSM_0362.
AMP => Adenine. AMP + H2O <=> Adenine + D-Ribose 5-phosphate (R00182, EC 3.2.2.4). Catalysed by pyrimidine/purine-5'-nucleotide nucleosidase: HSM_1325.
Hypoxanthine => IMP. IMP + Diphosphate <=> Hypoxanthine + 5-Phospho-alpha-D-ribose 1-diphosphate (R01132, EC 2.4.2.8). Catalysed by hypoxanthine phosphoribosyltransferase: HSM_0762.
Adenine <=> Deoxyadenosine. Deoxyadenosine + Orthophosphate <=> Adenine + 2-Deoxy-D-ribose 1-phosphate (R02557, EC 2.4.2.1). Catalysed by purine-nucleoside phosphorylase: HSM_0161.
dAMP <=> dADP. ATP + dAMP <=> ADP + dADP (R01547, EC 2.7.4.3). Catalysed by adenylate kinase: HSM_0988.
dAMP <=> Deoxyadenosine. dAMP + H2O <=> Deoxyadenosine + Orthophosphate (R02088, EC 3.1.3.5). Catalysed by 5'/3'-nucleotidase: HSM_0501.
Deoxyinosine <=> Hypoxanthine. Deoxyinosine + Orthophosphate <=> Hypoxanthine + 2-Deoxy-D-ribose 1-phosphate (R02748, EC 2.4.2.1). Catalysed by purine-nucleoside phosphorylase: HSM_0161.
AMP <=> Adenine. AMP + Diphosphate <=> Adenine + 5-Phospho-alpha-D-ribose 1-diphosphate (R00190, EC 2.4.2.7). Catalysed by adenine phosphoribosyltransferase: HSM_0362.
Adenosine <=> Adenine. Adenosine + Orthophosphate <=> Adenine + alpha-D-Ribose 1-phosphate (R01561, EC 2.4.2.1). Catalysed by purine-nucleoside phosphorylase: HSM_0161; purine-nucleoside/S-methyl-5'-thioadenosine phosphorylase / adenosine deaminase: HSM_0638.
Xanthine => Xanthosine 5'-phosphate. Xanthosine 5'-phosphate + Diphosphate <=> Xanthine + 5-Phospho-alpha-D-ribose 1-diphosphate (R02142, EC 2.4.2.22, 2.4.2.8). Catalysed by hypoxanthine phosphoribosyltransferase: HSM_0762; xanthine phosphoribosyltransferase: HSM_1894.
Xanthosine 5'-phosphate => Xanthosine. Xanthosine 5'-phosphate + H2O <=> Xanthosine + Orthophosphate (R02719, EC 3.1.3.5). Catalysed by 5'/3'-nucleotidase: HSM_0501.
Xanthosine <=> Xanthine. Xanthosine + Orthophosphate <=> Xanthine + alpha-D-Ribose 1-phosphate (R02297, EC 2.4.2.1). Catalysed by purine-nucleoside phosphorylase: HSM_0161.
P1,P4-Bis(5'-adenosyl)tetraphosphate => ADP. P1,P4-Bis(5'-adenosyl)tetraphosphate + H2O <=> 2 ADP (R00125, EC 3.6.1.41). Catalysed by bis(5'-nucleosyl)-tetraphosphatase (symmetrical): HSM_0466.
ATP => AMP. ATP + H2O <=> AMP + Diphosphate (R00087, EC 3.6.1.9). Catalysed by nucleoside triphosphate diphosphatase: HSM_1055.
ATP => 3',5'-Cyclic AMP. ATP <=> 3',5'-Cyclic AMP + Diphosphate (R00089, EC 4.6.1.1). Catalysed by adenylate cyclase, class 1: HSM_1936.
3',5'-Cyclic AMP => AMP. 3',5'-Cyclic AMP + H2O <=> AMP (R00191, EC 3.1.4.53). Catalysed by 3',5'-cyclic-AMP phosphodiesterase: HSM_0930.
ATP => dATP. ATP + Formate <=> dATP + CO2 + H2O (R11634, EC 1.1.98.6). Catalysed by ribonucleoside-triphosphate reductase (formate): HSM_0537.
Guanine => GMP. GMP + Diphosphate <=> Guanine + 5-Phospho-alpha-D-ribose 1-diphosphate (R01229, EC 2.4.2.22, 2.4.2.8). Catalysed by hypoxanthine phosphoribosyltransferase: HSM_0762; xanthine phosphoribosyltransferase: HSM_1894.
dGTP => dGMP. dGTP + H2O <=> dGMP + Diphosphate (R01855, EC 3.6.1.-). Catalysed by XTP/dITP diphosphohydrolase: HSM_2010.
dGMP <=> Deoxyguanosine. dGMP + H2O <=> Deoxyguanosine + Orthophosphate (R01968, EC 3.1.3.5). Catalysed by 5'/3'-nucleotidase: HSM_0501.
dGMP <=> dGDP. ATP + dGMP <=> ADP + dGDP (R02090, EC 2.7.4.8). Catalysed by guanylate kinase: HSM_0546.
N6-Succino-2-amino-2'-deoxyadenylate => dZMP. N6-Succino-2-amino-2'-deoxyadenylate <=> dZMP + Fumarate (R12851, EC 4.3.2.2). Catalysed by adenylosuccinate lyase: HSM_0418.
dZMP => dZDP. dZMP + ATP <=> dZDP + ADP (R12852, EC 2.7.4.8). Catalysed by guanylate kinase: HSM_0546.
dZDP => dZTP. dZDP + ATP <=> dZTP + ADP (R12853, EC 2.7.4.6). Catalysed by nucleoside-diphosphate kinase: HSM_0712.
Deoxyguanosine <=> Guanine. Deoxyguanosine + Orthophosphate <=> Guanine + 2-Deoxy-D-ribose 1-phosphate (R01969, EC 2.4.2.1). Catalysed by purine-nucleoside phosphorylase: HSM_0161.
dGTP => Deoxyguanosine. dGTP + H2O <=> Deoxyguanosine + Triphosphate (R01856, EC 3.1.5.1). Catalysed by dGTPase: HSM_1439.
GTP => GMP. GTP + H2O <=> GMP + Diphosphate (R00426, EC 3.6.1.9). Catalysed by nucleoside triphosphate diphosphatase: HSM_1055.
GTP => Guanosine 3'-diphosphate 5'-triphosphate. ATP + GTP <=> AMP + Guanosine 3'-diphosphate 5'-triphosphate (R00429, EC 2.7.6.5). Catalysed by GTP pyrophosphokinase: HSM_1986; GTP diphosphokinase / guanosine-3',5'-bis(diphosphate) 3'-diphosphatase: HSM_0548.
Guanosine 3'-diphosphate 5'-triphosphate <=> Guanosine 3',5'-bis(diphosphate). Guanosine 3'-diphosphate 5'-triphosphate + H2O <=> Guanosine 3',5'-bis(diphosphate) + Orthophosphate (R03409, EC 3.6.1.11, 3.6.1.40). Catalysed by exopolyphosphatase / guanosine-5'-triphosphate,3'-diphosphate pyrophosphatase: HSM_0212.
Guanosine 3',5'-bis(diphosphate) <=> GDP. Guanosine 3',5'-bis(diphosphate) + H2O <=> GDP + Diphosphate (R00336, EC 3.1.7.2). Catalysed by GTP diphosphokinase / guanosine-3',5'-bis(diphosphate) 3'-diphosphatase: HSM_0548.
GTP => 3',5'-Cyclic GMP. GTP <=> 3',5'-Cyclic GMP + Diphosphate (R00434, EC 4.6.1.1). Catalysed by adenylate cyclase, class 1: HSM_1936.
GTP => dGTP. GTP + Formate <=> dGTP + CO2 + H2O (R11633, EC 1.1.98.6). Catalysed by ribonucleoside-triphosphate reductase (formate): HSM_0537.
IDP <=> ITP. ATP + IDP <=> ADP + ITP (R00722, EC 2.7.4.6). Catalysed by nucleoside-diphosphate kinase: HSM_0712.
ITP => IMP. ITP + H2O <=> IMP + Diphosphate (R00720, EC 3.6.1.66). Catalysed by XTP/dITP diphosphohydrolase: HSM_2010; nucleoside triphosphate diphosphatase: HSM_1055.
ADP-ribose => D-Ribose 5-phosphate. ADP-ribose + H2O <=> AMP + D-Ribose 5-phosphate (R01054, EC 3.6.1.13, 3.6.1.-). Catalysed by ADP-ribose diphosphatase: HSM_0929.
XTP => Xanthosine 5'-phosphate. XTP + H2O <=> Xanthosine 5'-phosphate + Diphosphate (R02720, EC 3.6.1.66). Catalysed by XTP/dITP diphosphohydrolase: HSM_2010.
dIDP <=> dITP. ATP + dIDP <=> ADP + dITP (R03530, EC 2.7.4.6). Catalysed by nucleoside-diphosphate kinase: HSM_0712.
dITP => 2'-Deoxyinosine 5'-phosphate. dITP + H2O <=> 2'-Deoxyinosine 5'-phosphate + Diphosphate (R03531, EC 3.6.1.66). Catalysed by XTP/dITP diphosphohydrolase: HSM_2010.
3'-AMP => Adenosine. 3'-AMP + H2O <=> Adenosine + Orthophosphate (R01562, EC 3.1.3.6). Catalysed by 5'/3'-nucleotidase: HSM_0501.
Guanosine 3'-phosphate => Guanosine. Guanosine 3'-phosphate + H2O <=> Guanosine + Orthophosphate (R02148, EC 3.1.3.6). Catalysed by 5'/3'-nucleotidase: HSM_0501.

## Compounds on the reference map, across all species
ATP; ADP; CO2; Ammonia; AMP; GDP; Glycine; DNA; GTP; RNA; Glyoxylate; 3'-Phosphoadenylyl sulfate; Adenosine 3',5'-bisphosphate; Sulfate; L-Glutamine; ITP; Urea; IDP; D-Ribose 5-phosphate; 5-Phospho-alpha-D-ribose 1-diphosphate; IMP; dATP; GMP; Adenine; Carbamoyl phosphate; dADP; Oxalate; Adenosine; Adenylyl sulfate; Guanine; Hypoxanthine; dGTP; HCO3-; Inosine; ADP-ribose; Deoxyguanosine; dAMP; dGDP; dGMP; Urate; Xanthine; Guanosine; Allantoate; Deoxyadenosine; 3',5'-Cyclic AMP; (S)-Ureidoglycolate; alpha-D-Ribose 1-phosphate; Xanthosine 5'-phosphate; XTP; Oxalureate; 3',5'-Cyclic GMP; Guanosine 3',5'-bis(diphosphate); P1,P4-Bis(5'-adenosyl)tetraphosphate; P1,P4-Bis(5'-guanosyl) tetraphosphate; dIDP; dITP; 3'-AMP; Oxamate; Xanthosine; (S)-Ureidoglycine; (R)(-)-Allantoin; (S)-Allantoin; 2',3'-Cyclic AMP; N-Formiminoglycine; 5-Phosphoribosylamine; Aminoimidazole ribotide; Adenosine tetraphosphate; Inosine 5'-tetraphosphate; N6-(1,2-Dicarboxyethyl)-AMP; 5'-Phosphoribosylglycinamide; 5-Amino-4-imidazolecarboxyamide; 5'-Phosphoribosyl-N-formylglycinamide; P1,P4-Bis(5'-xanthosyl) tetraphosphate; Guanosine 3'-diphosphate 5'-triphosphate; 2-(Formamido)-N1-(5'-phosphoribosyl)acetamidine; 1-(5'-Phosphoribosyl)-5-amino-4-imidazolecarboxamide; 1-(5'-Phosphoribosyl)-5-formamido-4-imidazolecarboxamide; 1-(5-Phospho-D-ribosyl)-5-amino-4-imidazolecarboxylate; 1-(5'-Phosphoribosyl)-5-amino-4-(N-succinocarboxamide)-imidazole; 5-Aminoimidazole; Deoxyinosine; Urate-3-ribonucleoside; 5-Ureido-4-imidazole carboxylate; 5-Amino-4-imidazole carboxylate; Acetyl adenylate; Guanosine 3'-phosphate; 2',3'-Cyclic GMP; Imidazolone; 2'-Deoxyinosine 5'-phosphate; P1,P3-Bis(5'-adenosyl) triphosphate; 5'-Benzoylphosphoadenosine; 5'-Butyrylphosphoinosine; 5-Hydroxyisourate; 5-Hydroxy-2-oxo-4-ureido-2,5-dihydro-1H-imidazole-5-carboxylate; 5-Carboxyamino-1-(5-phospho-D-ribosyl)imidazole; N6-Succino-2-amino-2'-deoxyadenylate; dZMP; dZDP; dZTP; 8-Hydroxyadenine; 2,8-Dihydroxyadenine

Name of this pathway: Purine metabolism - Histophilus somni 2336
KEGG pathway hsm00230
Class: Metabolism > Nucleotide metabolism

## Modules complete in this genome
De novo purine biosynthesis, PRPP + glutamine => IMP (M00048)
Adenine ribonucleotide biosynthesis, IMP => ADP,ATP (M00049)
Guanine ribonucleotide biosynthesis, IMP => GDP,GTP (M00050)
Deoxyribonucleotide biosynthesis, ADP/GDP/CDP/UDP => dATP/dGTP/dCTP/dUTP (M00053)
PRPP biosynthesis, ribose-5P => PRPP (M00005)

## Related pathways
Pentose phosphate pathway; Arginine biosynthesis; Alanine, aspartate and glutamate metabolism; Glycine, serine and threonine metabolism; Glyoxylate and dicarboxylate metabolism; Thiamine metabolism; Riboflavin metabolism; Folate biosynthesis
